Pentose phosphate pathway in Desulforhopalus singaporensis

Class: Carbohydrate degradation. Proteins placed by automatic annotation (unreviewed entries).

Sub-pathway: D-glyceraldehyde 3-phosphate and beta-D-fructose 6-phosphate from D-ribose 5-phosphate and D-xylulose 5-phosphate (non-oxidative stage)
Step 2 of 3: transaldolase (EC 2.2.1.2). Genes: tal (SAMN05660330_03252, A0A1H0TUZ2)
  D-sedoheptulose 7-phosphate + D-glyceraldehyde 3-phosphate = D-erythrose 4-phosphate + beta-D-fructose 6-phosphate [RHEA:17053]
